Glycerophospholipid metabolism in Cellulomonas biazotea

Class: Membrane lipid metabolism. Proteins placed by automatic annotation (unreviewed entries).

Member: glycerol-3-phosphate dehydrogenase [NAD(P)(+)] (EC 1.1.1.94); glycerol-3-phosphate dehydrogenase (NAD(+)) (EC 1.1.1.8). Genes: gpsA (CBZ_01510, A0A402DLV1)
  sn-glycerol 3-phosphate + NAD(+) = dihydroxyacetone phosphate + NADH + H(+) [RHEA:11092]
  sn-glycerol 3-phosphate + NADP(+) = dihydroxyacetone phosphate + NADPH + H(+) [RHEA:11096]
